Organism: Dissulfuribacter thermophilus. Proteins placed by automatic annotation (unreviewed entries).

Sub-pathway: UDP from UMP (UMPK route)
Step 1 of 1: UMP kinase (EC 2.7.4.22). Genes: pyrH (DBT_0506, A0A1B9F867)
  UMP + ATP = UDP + ADP [RHEA:24400]

Sub-pathway: CTP from UDP
Step 2 of 2: CTP synthase (glutamine hydrolyzing) (EC 6.3.4.2). Genes: pyrG (DBT_2085, A0A1B9F3V6)
  UTP + L-glutamine + ATP + H2O = CTP + L-glutamate + ADP + phosphate + 2 H(+) [RHEA:26426]
  UTP + NH4(+) + ATP = CTP + ADP + phosphate + 2 H(+) [RHEA:16597]
  L-glutamine + H2O = L-glutamate + NH4(+) [RHEA:15889]

Pathway: CTP biosynthesis via de novo pathway (pyrimidine metabolism) in Dissulfuribacter thermophilus.
